L-tyrosine biosynthesis in Colwellia psychrerythraea

Class: Amino-acid biosynthesis. Proteins placed by automatic annotation (unreviewed entries).

Other members. Genes: ND2E_3524 (A0A099KIZ2)
